DTMP biosynthesis via salvage pathway in Massilia forsythiae

Class: Pyrimidine metabolism. Proteins placed by automatic annotation (unreviewed entries).

Sub-pathway: dTMP from thymine
Step 1 of 2: thymidine phosphorylase (EC 2.4.2.4); pyrimidine-nucleoside phosphorylase (EC 2.4.2.2). Genes: deoA (HH212_03185, A0A7Z2VU81)
  thymidine + phosphate = 2-deoxy-alpha-D-ribose 1-phosphate + thymine [RHEA:16037]
